Organism: Enterococcus hirae ATCC 9790. Proteins placed by automatic annotation (unreviewed entries).

Sub-pathway: FAD from FMN
Step 1 of 1: FAD synthase (EC 2.7.7.2); riboflavin kinase (EC 2.7.1.26). Genes: EHR_10350 (I6SZL1)
  FMN + ATP + H(+) = FAD + diphosphate [RHEA:17237]
  riboflavin + ATP = FMN + ADP + H(+) [RHEA:14357]

Pathway: FAD biosynthesis (cofactor biosynthesis) in Enterococcus hirae ATCC 9790.
